L-lysine biosynthesis via DAP pathway in Nocardia alba

Class: Amino-acid biosynthesis. Proteins placed by automatic annotation (unreviewed entries).

Sub-pathway: (S)-tetrahydrodipicolinate from L-aspartate
Step 1 of 4: aspartate kinase (EC 2.7.2.4). Genes: DFR71_6336 (A0A4R1FAG4), DFR71_2096 (A0A4R1G3X5)
  L-aspartate + ATP = 4-phospho-L-aspartate + ADP [RHEA:23776]
Step 2 of 4: aspartate-semialdehyde dehydrogenase (EC 1.2.1.11). Genes: asd (DFR71_2097, A0A4V2PCF3)
  L-aspartate 4-semialdehyde + phosphate + NADP(+) = 4-phospho-L-aspartate + NADPH + H(+) [RHEA:24284]
Step 3 of 4: 4-hydroxy-tetrahydrodipicolinate synthase (EC 4.3.3.7). Genes: dapA (DFR71_3361, A0A4R1FUH9), dapA (DFR71_0036, A0A4V2PBX4)
  L-aspartate 4-semialdehyde + pyruvate = (2S,4S)-4-hydroxy-2,3,4,5-tetrahydrodipicolinate + H2O + H(+) [RHEA:34171]
Step 4 of 4: 4-hydroxy-tetrahydrodipicolinate reductase (EC 1.17.1.8). Genes: dapB (DFR71_0044, A0A4R1FW09)
  (S)-2,3,4,5-tetrahydrodipicolinate + NADP(+) + H2O = (2S,4S)-4-hydroxy-2,3,4,5-tetrahydrodipicolinate + NADPH + H(+) [RHEA:35331]
  (S)-2,3,4,5-tetrahydrodipicolinate + NAD(+) + H2O = (2S,4S)-4-hydroxy-2,3,4,5-tetrahydrodipicolinate + NADH + H(+) [RHEA:35323]

Sub-pathway: LL-2,6-diaminopimelate from (S)-tetrahydrodipicolinate (succinylase route)
Step 1 of 3: 2,3,4,5-tetrahydropyridine-2,6-dicarboxylate N-succinyltransferase (EC 2.3.1.117). Genes: dapD (DFR71_0788, A0A4R1G0V6)
  (S)-2,3,4,5-tetrahydrodipicolinate + succinyl-CoA + H2O = (S)-2-succinylamino-6-oxoheptanedioate + CoA [RHEA:17325]

Sub-pathway: DL-2,6-diaminopimelate from LL-2,6-diaminopimelate
Step 1 of 1: diaminopimelate epimerase (EC 5.1.1.7). Genes: dapF (DFR71_6446, A0A4R1F5K9)
  (2S,6S)-2,6-diaminopimelate = meso-2,6-diaminopimelate [RHEA:15393]

Sub-pathway: L-lysine from DL-2,6-diaminopimelate
Step 1 of 1: diaminopimelate decarboxylase (EC 4.1.1.20). Genes: lysA (DFR71_5240, A0A4R1FMN0)
  meso-2,6-diaminopimelate + H(+) = L-lysine + CO2 [RHEA:15101]
